Organism: Solanum lycopersicum
Source: MapMan bin assignment (MapMan store resource 539)

Genes assigned to this bin (1):
- LOC101249350 (5-formyltetrahydrofolate cyclo-ligase-like protein COG0212)

MapMan bin: Coenzyme metabolism > tetrahydrofolate metabolism > tetrahydrofolate (THF) interconversions > 5,10-methenyl-THF synthetase
Identifier: 7.5.7.3
Parent bin: Coenzyme metabolism > tetrahydrofolate metabolism > tetrahydrofolate (THF) interconversions
